Protein biosynthesis > organelle machinery > mitochondrial ribosome > mitochondrial ribosome-associated proteins > regulatory protein (PPR336)
Solanum lycopersicum, MapMan bin assignment (PLAZA 5.0)

Identifier: 17.7.1.3.2
Parent bin: Protein biosynthesis > organelle machinery > mitochondrial ribosome > mitochondrial ribosome-associated proteins

Genes assigned to this bin (1):
- LOC101257607 (small ribosomal subunit protein mS86 (rPPR1)-like)
